MapMan bin: Cellular respiration > oxidative phosphorylation > cytochrome c > CCM cytochrome c maturation system (system I) > apocytochrome-heme assembly complex > component CcmFn
Species: Helianthus annuus
Database: MapMan bin assignment (PLAZA 5.0)
Identifier: 2.4.4.2.3.2
Parent bin: Cellular respiration > oxidative phosphorylation > cytochrome c > CCM cytochrome c maturation system (system I) > apocytochrome-heme assembly complex

Genes assigned to this bin (12):
- HanXRQChr11g0334181
- HanXRQChr14g0434351
- HanXRQChr04g0109071
- HanXRQChr01g0013391
- HanXRQChr01g0003471
- HanXRQChr01g0029691
- HanXRQChr08g0236011
- HanXRQChr11g0334171
- HanXRQChr09g0246391
- HanXRQChr17g0544021
- HanXRQChr17g0544011
- HanXRQMTg0579571
